L-tyrosine biosynthesis in Halostreptopolyspora alba

Class: Amino-acid biosynthesis. Proteins placed by automatic annotation (unreviewed entries).

Sub-pathway: (4-hydroxyphenyl)pyruvate from prephenate (NAD(+) route)
Step 1 of 1: prephenate dehydrogenase (EC 1.3.1.12). Genes: EFW17_04905 (A0A3N0EF95)
  prephenate + NAD(+) = 3-(4-hydroxyphenyl)pyruvate + CO2 + NADH [RHEA:13869]
